Organism: Olea europaea
Source: MapMan bin assignment (PLAZA 5.0)

Genes assigned to this bin (6):
Oeu025601.3, Oeu000307.1, Oeu036843.2, Oeu054398.1, Oeu036826.1, Oeu032804.1

MapMan bin: RNA biosynthesis > RNA polymerase II-dependent transcription > transcription co-activation > SAGA complex > HAT histone acetyltransferase module > component ADA3
Identifier: 15.3.4.3.1.3
Parent bin: RNA biosynthesis > RNA polymerase II-dependent transcription > transcription co-activation > SAGA complex > HAT histone acetyltransferase module
